Organism: Dietzia natronolimnaea. Proteins placed by automatic annotation (unreviewed entries).

Other members. Genes: CEY15_14350 (A0A2A2WM38)

Pathway: acetoin degradation (ketone degradation) in Dietzia natronolimnaea.
